Monobactam biosynthesis - Kurthia sp. 11kri321
KEGG pathway kur00261
Organism: Kurthia sp. 11kri321 (Prokaryotes > Bacteria > Bacilli > Kurthia)
The steps and any description are KEGG's general ones. This genome's genes are matched to them by orthology.
Class: Metabolism > Biosynthesis of other secondary metabolites

[Reactions]
- L-Aspartate => 4-Phospho-L-aspartate. ATP + L-Aspartate <=> ADP + 4-Phospho-L-aspartate (R00480, EC 2.7.2.4). Catalysed by aspartate kinase: ASO14_1901, ASO14_938.
- Sulfate => Adenylyl sulfate. ATP + Sulfate <=> Diphosphate + Adenylyl sulfate (R00529, EC 2.7.7.4). Catalysed by sulfate adenylyltransferase: sat (ASO14_2314).
- Pyruvate + L-Aspartate 4-semialdehyde => (2S,4S)-4-Hydroxy-2,3,4,5-tetrahydrodipicolinate. L-Aspartate 4-semialdehyde + Pyruvate <=> (2S,4S)-4-Hydroxy-2,3,4,5-tetrahydrodipicolinate + H2O (R10147, EC 4.3.3.7). Catalysed by 4-hydroxy-tetrahydrodipicolinate synthase: dapA (ASO14_2096).
- (2S,4S)-4-Hydroxy-2,3,4,5-tetrahydrodipicolinate => 2,3,4,5-Tetrahydrodipicolinate. 2,3,4,5-Tetrahydrodipicolinate + NAD+ + H2O <=> (2S,4S)-4-Hydroxy-2,3,4,5-tetrahydrodipicolinate + NADH + H+ (R04198, EC 1.17.1.8). Catalysed by 4-hydroxy-tetrahydrodipicolinate reductase: dapB (ASO14_1966).
- (2S,4S)-4-Hydroxy-2,3,4,5-tetrahydrodipicolinate => 2,3,4,5-Tetrahydrodipicolinate. 2,3,4,5-Tetrahydrodipicolinate + NADP+ + H2O <=> (2S,4S)-4-Hydroxy-2,3,4,5-tetrahydrodipicolinate + NADPH + H+ (R04199, EC 1.17.1.8). Catalysed by 4-hydroxy-tetrahydrodipicolinate reductase: dapB.

[Other genes on the map]
- asd (ASO14_2097): aspartate-semialdehyde dehydrogenase [K00133; EC 1.2.1.11]
